Menaquinone biosynthesis in Thermosulfurimonas dismutans

Class: Quinol/quinone metabolism. Proteins placed by automatic annotation (unreviewed entries).

Sub-pathway: menaquinol from 1,4-dihydroxy-2-naphthoate
Step 2 of 2: demethylmenaquinone methyltransferase (EC 2.1.1.163). Genes: menG (TDIS_1921, A0A179D1T1)
  a 2-demethylmenaquinol + S-adenosyl-L-methionine = a menaquinol + S-adenosyl-L-homocysteine + H(+) [RHEA:42640]

Not placed at a step:
Member: aminodeoxyfutalosine synthase (EC 2.5.1.120). Genes: mqnE (TDIS_1990, A0A179D2Q7)
  3-[(1-carboxyvinyl)-oxy]benzoate + S-adenosyl-L-methionine + H2O = 6-amino-6-deoxyfutalosine + hydrogencarbonate + L-methionine + H(+) [RHEA:33075]
Member: cyclic dehypoxanthinyl futalosine synthase (EC 1.21.98.1). Genes: mqnC (TDIS_1924, A0A179D1Z9)
  dehypoxanthine futalosine + S-adenosyl-L-methionine = cyclic dehypoxanthinylfutalosinate + 5'-deoxyadenosine + L-methionine + H(+) [RHEA:33083]
Member: 5,8-dihydroxy-2-naphthoate synthase (EC 4.1.99.29). Genes: mqnD (TDIS_0162, A0A179D6C0)
  cyclic dehypoxanthinylfutalosinate = 1,4-dihydroxy-6-naphthoate + dihydroxyacetone [RHEA:33087]
Member: chorismate dehydratase (EC 4.2.1.151). Genes: mqnA (TDIS_1922, A0A179D2J4)
  chorismate = 3-[(1-carboxyvinyl)-oxy]benzoate + H2O [RHEA:40051]
